Coenzyme A biosynthesis in Abditibacterium utsteinense

Class: Cofactor biosynthesis. Proteins placed by automatic annotation (unreviewed entries).

Sub-pathway: CoA from (R)-pantothenate
Step 1 of 5: pantothenate kinase (EC 2.7.1.33). Genes: coaX (B1R32_108120, A0A2S8ST36)
  (R)-pantothenate + ATP = (R)-4'-phosphopantothenate + ADP + H(+) [RHEA:16373]
Step 3 of 5: phosphopantothenoylcysteine decarboxylase (EC 4.1.1.36); phosphopantothenate--cysteine ligase (CTP) (EC 6.3.2.5). Genes: coaBC (B1R32_1124, A0A2S8SRH3)
  N-[(R)-4-phosphopantothenoyl]-L-cysteine + H(+) = (R)-4'-phosphopantetheine + CO2 [RHEA:16793]
  (R)-4'-phosphopantothenate + L-cysteine + CTP = N-[(R)-4-phosphopantothenoyl]-L-cysteine + CMP + diphosphate + H(+) [RHEA:19397]
Step 4 of 5: pantetheine-phosphate adenylyltransferase (EC 2.7.7.3). Genes: coaD (B1R32_101240, A0A2S8SXK7)
  (R)-4'-phosphopantetheine + ATP + H(+) = 3'-dephospho-CoA + diphosphate [RHEA:19801]
Step 5 of 5: dephospho-CoA kinase (EC 2.7.1.24). Genes: coaE (B1R32_101197, A0A2S8SXD0)
  3'-dephospho-CoA + ATP = ADP + CoA + H(+) [RHEA:18245]
